UMP biosynthesis via de novo pathway in Aspergillus taichungensis

Class: Pyrimidine metabolism. Proteins placed by automatic annotation (unreviewed entries).

Sub-pathway: (S)-dihydroorotate from bicarbonate
Step 2 of 3: aspartate carbamoyltransferase (EC 2.1.3.2); carbamoyl-phosphate synthase (glutamine-hydrolyzing) (EC 6.3.5.5); carbamoyl-phosphate synthase (ammonia) (EC 6.3.4.16). Genes: BDW42DRAFT_158463 (A0A2J5I9X7)
  carbamoyl phosphate + L-aspartate = N-carbamoyl-L-aspartate + phosphate + H(+) [RHEA:20013]
  hydrogencarbonate + L-glutamine + 2 ATP + H2O = carbamoyl phosphate + L-glutamate + 2 ADP + phosphate + 2 H(+) [RHEA:18633]
  hydrogencarbonate + NH4(+) + 2 ATP = carbamoyl phosphate + 2 ADP + phosphate + 2 H(+) [RHEA:18029]

Sub-pathway: orotate from (S)-dihydroorotate (quinone route)
Step 1 of 1: dihydroorotate dehydrogenase (quinone) (EC 1.3.5.2). Genes: BDW42DRAFT_176251 (A0A2J5HKY1)
  (S)-dihydroorotate + a quinone = orotate + a quinol [RHEA:30187]

Sub-pathway: UMP from orotate
Step 1 of 2: orotate phosphoribosyltransferase (EC 2.4.2.10). Genes: BDW42DRAFT_178399 (A0A2J5HHX0)
  orotidine 5'-phosphate + diphosphate = orotate + 5-phospho-alpha-D-ribose 1-diphosphate [RHEA:10380]
Step 2 of 2: orotidine-5'-phosphate decarboxylase (EC 4.1.1.23). Genes: BDW42DRAFT_114320 (A0A2J5HSG0)
  orotidine 5'-phosphate + H(+) = UMP + CO2 [RHEA:11596]

Not placed at a step:
Other members. Genes: BDW42DRAFT_182346 (A0A2J5I9M6)
